Membrane Lipid Metabolism in Paraoerskovia marina DSM 21750
Subsystem of EMBL GEMs Paraoerskovia marina DSM 21750, a genome-scale metabolic model of Paraoerskovia marina DSM 21750. It holds 43 reactions and 7 genes.
The model file names no subsystems; reactions are grouped by the subsystem or pathway that their identifiers have in BiGG, VMH, KEGG or MetaCyc, so a group may be only a fragment of its pathway.

- FAD + Octanoyl-CoA (n-C8:0CoA) <-> FADH2 + Trans-Oct-2-enoyl-CoA in the cytosol. Acyl-CoA dehydrogenase (octanoyl-CoA) (EC 1.3.99.3), no gene assigned.
- (S)-3-Hydroxyoctanoyl-CoA <-> H2O + Trans-Oct-2-enoyl-CoA in the cytosol. 3-hydroxyacyl-CoA dehydratase (3-hydroxyoctanoyl-CoA) (EC 4.2.1.74), encoded by WP_029253535.1.
- Dodecanoyl-CoA (n-C12:0CoA) + FAD -> Trans-Dodec-2-enoyl-CoA + FADH2 in the cytosol. Acyl-CoA dehydrogenase (dodecanoyl-CoA) (EC 1.3.99.3), no gene assigned.
- (S)-3-Hydroxydodecanoyl-CoA <-> Trans-Dodec-2-enoyl-CoA + H2O in the cytosol. 3-hydroxyacyl-CoA dehydratase (3-hydroxydodecanoyl-CoA) (EC 4.2.1.74), encoded by WP_029253535.1.
- Tetradecenoyl-CoA (n-C14:1CoA) <-> Trans-Tetradec-2-enoyl-CoA in the cytosol. 3-cis-2-trans-enoyl-CoA isomerase (EC 5.3.3.8), encoded by WP_029253535.1.
- (S)-3-Hydroxytetradecanoyl-CoA <-> H2O + Trans-Tetradec-2-enoyl-CoA in the cytosol. 3-hydroxyacyl-CoA dehydratase (3-hydroxytetradecanoyl-CoA) (EC 4.2.1.74), encoded by WP_029253535.1.
- Hexadecenoyl-CoA (n-C16:1CoA) <-> Trans-Hexadec-2-enoyl-CoA in the cytosol. 3-cis-2-trans-enoyl-CoA isomerase (EC 5.3.3.8), encoded by WP_029253535.1.
- (S)-3-Hydroxyhexadecanoyl-CoA <-> H2O + Trans-Hexadec-2-enoyl-CoA in the cytosol. 3-hydroxyacyl-CoA dehydratase (3-hydroxyhexadecanoyl-CoA) (EC 4.2.1.74), encoded by WP_029253535.1.
- Octadecenoyl-CoA (n-C18:1CoA) <-> Trans-Octadec-2-enoyl-CoA in the cytosol. 3-cis-2-trans-enoyl-CoA isomerase (EC 5.3.3.8), encoded by WP_029253535.1.
- (S)-3-Hydroxyoctadecanoyl-CoA <-> H2O + Trans-Octadec-2-enoyl-CoA in the cytosol. 3-hydroxyacyl-CoA dehydratase (3-hydroxyoctadecanoyl-CoA) (EC 4.2.1.134), encoded by WP_029253535.1.
- 2 Acetyl-CoA <-> Acetoacetyl-CoA + CoA in the cytosol. Acetyl-CoA C-acetyltransferase (EC 2.3.1.9), encoded by WP_029252810.1 or WP_029253534.1 or WP_081829563.1.
- Acetoacetyl-CoA + H+ + NADH <-> (S)-3-Hydroxybutanoyl-CoA + NAD+ in the cytosol. 3-hydroxyacyl-CoA dehydrogenase (acetoacetyl-CoA) (EC 1.1.1.35), encoded by WP_029253535.1.
- (S)-3-Hydroxybutanoyl-CoA <-> Crotonoyl-CoA + H2O in the cytosol. 3-hydroxyacyl-CoA dehydratase (3-hydroxybutanoyl-CoA) (EC 4.2.1.55), encoded by WP_029253535.1.
- (S)-3-Hydroxybutanoyl-CoA + NAD+ -> Acetoacetyl-CoA + H+ + NADH in the cytosol. 3-hydroxyacyl-CoA dehydrogenase (acetoacetyl-CoA) (EC 1.1.1.35), encoded by WP_029253535.1.
- Acetoacetyl-CoA + CoA -> 2 Acetyl-CoA in the cytosol. 3-ketoacyl-CoA thiolase (EC 2.3.1.9), encoded by WP_029253534.1 or WP_081829563.1.
- Acetyl-CoA + Butanoyl-CoA <-> 3-Oxohexanoyl-CoA + CoA in the cytosol. Acetyl-CoA C-acyltransferase (butanoyl-CoA) (r) (EC 2.3.1.9), encoded by WP_029253534.1 or WP_081829563.1.
- 3-Oxohexanoyl-CoA + H+ + NADH <-> (S)-3-Hydroxyhexanoyl-CoA + NAD+ in the cytosol. 3-hydroxyacyl-CoA dehydrogenase (3-oxohexanoyl-CoA) (EC 1.1.1.35), encoded by WP_029253535.1.
- (S)-3-Hydroxyhexanoyl-CoA <-> H2O + Trans-Hex-2-enoyl-CoA in the cytosol. 3-hydroxyacyl-CoA dehydratase (3-hydroxyhexanoyl-CoA) (EC 4.2.1.74), encoded by WP_029253535.1.
- (S)-3-Hydroxyhexanoyl-CoA + NAD+ -> 3-Oxohexanoyl-CoA + H+ + NADH in the cytosol. 3-hydroxyacyl-CoA dehydrogenase (3-oxohexanoyl-CoA) (EC 1.1.1.35), encoded by WP_029253535.1.
- Acetyl-CoA + Hexanoyl-CoA (n-C6:0CoA) <-> 3-Oxooctanoyl-CoA + CoA in the cytosol. Acetyl-CoA C-acyltransferase (hexanoyl-CoA) (r) (EC 2.3.1.9), encoded by WP_029253534.1 or WP_081829563.1.
- 3-Oxooctanoyl-CoA + H+ + NADH <-> (S)-3-Hydroxyoctanoyl-CoA + NAD+ in the cytosol. 3-hydroxyacyl-CoA dehydrogenase (3-oxooctanoyl-CoA) (EC 1.1.1.35), encoded by WP_029253535.1.
- (S)-3-Hydroxyoctanoyl-CoA + NAD+ -> 3-Oxooctanoyl-CoA + H+ + NADH in the cytosol. 3-hydroxyacyl-CoA dehydrogenase (3-oxooctanoyl-CoA) (EC 1.1.1.35), encoded by WP_029253535.1.
- Acetyl-CoA + Octanoyl-CoA (n-C8:0CoA) <-> 3-Oxodecanoyl-CoA + CoA in the cytosol. Acetyl-CoA C-acyltransferase (octanoyl-CoA) (r) (EC 2.3.1.9), encoded by WP_029253534.1 or WP_081829563.1.
- 3-Oxodecanoyl-CoA + H+ + NADH <-> (S)-3-Hydroxydecanoyl-CoA + NAD+ in the cytosol. 3-hydroxyacyl-CoA dehydrogenase (3-oxodecanoyl-CoA) (EC 1.1.1.35), encoded by WP_029253535.1.
- (S)-3-Hydroxydecanoyl-CoA <-> Trans-Dec-2-enoyl-CoA + H2O in the cytosol. 3-hydroxyacyl-CoA dehydratase (3-hydroxydecanoyl-CoA) (EC 4.2.1.74), encoded by WP_029253535.1.
- (S)-3-Hydroxydecanoyl-CoA + NAD+ -> 3-Oxodecanoyl-CoA + H+ + NADH in the cytosol. 3-hydroxyacyl-CoA dehydrogenase (3-oxodecanoyl-CoA) (EC 1.1.1.35), encoded by WP_029253535.1.
- Acetyl-CoA + Dodecanoyl-CoA (n-C12:0CoA) <-> 3-Oxotetradecanoyl-CoA + CoA in the cytosol. Acetyl-CoA C-acyltransferase (dodecanoyl-CoA) (r) (EC 2.3.1.9), encoded by WP_029253534.1 or WP_081829563.1.
- 3-Oxotetradecanoyl-CoA + H+ + NADH <-> (S)-3-Hydroxytetradecanoyl-CoA + NAD+ in the cytosol. 3-hydroxyacyl-CoA dehydrogenase (3-oxotetradecanoyl-CoA) (EC 1.1.1.35), encoded by WP_029253535.1.
- (S)-3-Hydroxytetradecanoyl-CoA + NAD+ -> 3-Oxotetradecanoyl-CoA + H+ + NADH in the cytosol. 3-hydroxyacyl-CoA dehydrogenase (3-oxotetradecanoyl-CoA) (EC 1.1.1.35), encoded by WP_029253535.1.
- Acetyl-CoA + Tetradecanoyl-CoA (n-C14:0CoA) <-> 3-Oxohexadecanoyl-CoA + CoA in the cytosol. Acetyl-CoA C-acyltransferase (tetradecanoyl-CoA) (r) (EC 2.3.1.9), encoded by WP_029253534.1 or WP_081829563.1.
- 3-Oxohexadecanoyl-CoA + H+ + NADH <-> (S)-3-Hydroxyhexadecanoyl-CoA + NAD+ in the cytosol. 3-hydroxyacyl-CoA dehydrogenase (3-oxohexadecanoyl-CoA) (EC 1.1.1.35), encoded by WP_029253535.1.
- (S)-3-Hydroxyhexadecanoyl-CoA + NAD+ -> 3-Oxohexadecanoyl-CoA + H+ + NADH in the cytosol. 3-hydroxyacyl-CoA dehydrogenase (3-oxohexadecanoyl-CoA) (EC 1.1.1.35), encoded by WP_029253535.1.
- 3-Oxooctadecanoyl-CoA + CoA <-> Acetyl-CoA + Palmitoyl-CoA (n-C16:0CoA) in the cytosol. Acetyl-CoA acyltransferase (hexadecanoyl-CoA), (r), encoded by WP_029253534.1 or WP_081829563.1.
- Acetyl-CoA + ATP + Bicarbonate -> ADP + H+ + Malonyl-CoA + Phosphate in the cytosol. Acetyl-CoA carboxylase (EC 6.4.1.2), no gene assigned.
- Acyl carrier protein + Malonyl-CoA <-> CoA + Malonyl-[acyl-carrier protein] in the cytosol. Malonyl-CoA-ACP transacylase (EC 2.3.1.86), encoded by WP_029253646.1.
- Acetyl-ACP + H+ + Malonyl-[acyl-carrier protein] -> Acyl carrier protein + Acetoacetyl-ACP + CO2 in the cytosol. Beta-ketoacyl-ACP synthase (EC 2.3.1.86), encoded by WP_029253649.1.
- Dodecanoyl-ACP (n-C12:0ACP) + 2 H+ + Malonyl-[acyl-carrier protein] + NADPH -> (R)-3-Hydroxytetradecanoyl-[acyl-carrier protein] + Acyl carrier protein + CO2 + NADP+ in the cytosol. 3-hydroxy-myristoyl-ACP synthesis, encoded by WP_029253649.1 and WP_029253971.1.
- H+ + Malonyl-[acyl-carrier protein] -> Acetyl-ACP + CO2 in the cytosol. Malonyl-ACP decarboxylase (EC 4.1.1.87), encoded by WP_029253649.1.
- 3-Oxododecanoyl-CoA + CoA -> Acetyl-CoA + Decanoyl-CoA (n-C10:0CoA) in the cytosol. Acetyl-CoA C-acyltransferase (decanoyl-CoA) (r) (EC 2.3.1.9), encoded by WP_029253534.1 or WP_081829563.1.
- 3-Oxododecanoyl-CoA + H+ + NADH <-> (S)-3-Hydroxydodecanoyl-CoA + NAD+ in the cytosol. 3-hydroxyacyl-CoA dehydrogenase (3-oxododecanoyl-CoA) (EC 1.1.1.35), encoded by WP_029253535.1.
- (S)-3-Hydroxydodecanoyl-CoA + NAD+ -> 3-Oxododecanoyl-CoA + H+ + NADH in the cytosol. 3-hydroxyacyl-CoA dehydrogenase (3-oxododecanoyl-CoA) (EC 1.1.1.35), encoded by WP_029253535.1.
- 3-Oxooctadecanoyl-CoA + H+ + NADH <-> (S)-3-Hydroxyoctadecanoyl-CoA + NAD+ in the cytosol. 3-hydroxyacyl-CoA dehydrogenase (3-oxooctadecanoyl-CoA), peroxisomal (EC 1.1.1.35), encoded by WP_029253535.1.
- (S)-3-Hydroxyoctadecanoyl-CoA + NAD+ -> 3-Oxooctadecanoyl-CoA + H+ + NADH in the cytosol. 3-hydroxyacyl-CoA dehydrogenase (3-oxooctadecanoyl-CoA) (EC 1.1.1.35), encoded by WP_029253535.1.